Organism: Sphingomonas ginsenosidivorax. Proteins placed by automatic annotation (unreviewed entries).

Sub-pathway: menaquinol from 1,4-dihydroxy-2-naphthoate
Step 2 of 2: demethylmenaquinone methyltransferase (EC 2.1.1.163); 2-methoxy-6-polyprenyl-1,4-benzoquinol methylase (EC 2.1.1.201). Genes: ubiE (FSB78_03180, A0A5C6UBN1)
  a 2-demethylmenaquinol + S-adenosyl-L-methionine = a menaquinol + S-adenosyl-L-homocysteine + H(+) [RHEA:42640]
  a 2-methoxy-6-(all-trans-polyprenyl)benzene-1,4-diol + S-adenosyl-L-methionine = a 5-methoxy-2-methyl-3-(all-trans-polyprenyl)benzene-1,4-diol + S-adenosyl-L-homocysteine + H(+) [RHEA:28286]

Pathway: menaquinone biosynthesis (quinol/quinone metabolism) in Sphingomonas ginsenosidivorax.
